One subsystem of AGORA2 Murimonas intestini DSM 26524, a genome-scale metabolic model of Murimonas intestini DSM 26524, version 2.01: 18 reactions and 6 genes.
Reactions are grouped by the subsystem they have in other AGORA2 strains.

1. Hydrolysis of L-alanyl-L-aspartate, EC 3.4.11.23
   L-alanyl-L-aspartate + Water ⇌ L-alanine + L-aspartate  (cytoplasm)
   Genes: C7383_RS19630 or C7383_RS05745 or C7383_RS10135 or C7383_RS14365 or C7383_RS07455 or C7383_RS22895 or C7383_RS22895
   MetaNetX MNXR63966

2. Hydrolysis of L-alanyl-L-glutamine, EC 3.4.11.23
   L-alanyl-L-glutamine + Water ⇌ L-alanine + L-glutamine  (cytoplasm)
   Genes: C7383_RS05745 or C7383_RS19630 or C7383_RS10135 or C7383_RS07455 or C7383_RS14365 or C7383_RS22895 or C7383_RS22895
   MetaNetX MNXR63967

3. Hydrolysis of L-alanyl-L-glutamate, EC 3.4.11.23
   L-alanyl-L-glutamate + Water ⇌ L-alanine + L-glutamate  (cytoplasm)
   Genes: C7383_RS05745 or C7383_RS19630 or C7383_RS10135 or C7383_RS07455 or C7383_RS14365 or C7383_RS22895 or C7383_RS22895
   MetaNetX MNXR46338

4. Hydrolysis of L-alanylglycine, EC 3.4.11.23
   L-alanylglycine + Water ⇌ L-alanine + Glycine  (cytoplasm)
   Genes: C7383_RS05745 or C7383_RS19630 or C7383_RS10135 or C7383_RS14365 or C7383_RS07455 or C7383_RS22895 or C7383_RS22895
   MetaNetX MNXR63968

5. Hydrolysis of L-alanyl-L-histidine, EC 3.4.11.23
   L-alanyl-L-histidine + Water ⇌ L-alanine + L-histidine  (cytoplasm)
   Genes: C7383_RS19630 or C7383_RS05745 or C7383_RS10135 or C7383_RS07455 or C7383_RS14365 or C7383_RS22895 or C7383_RS22895
   MetaNetX MNXR63969

6. Hydrolysis of L-alanyl-L-leucine, EC 3.4.11.23
   L-alanyl-L-leucine + Water ⇌ L-alanine + L-leucine  (cytoplasm)
   Genes: C7383_RS05745 or C7383_RS19630 or C7383_RS10135 or C7383_RS07455 or C7383_RS14365 or C7383_RS22895 or C7383_RS22895
   MetaNetX MNXR14387

7. Hydrolysis of L-alanyl-L-threonine, EC 3.4.11.23
   L-alanyl-L-threonine + Water ⇌ L-alanine + L-threonine  (cytoplasm)
   Genes: C7383_RS05745 or C7383_RS19630 or C7383_RS10135 or C7383_RS14365 or C7383_RS07455 or C7383_RS22895 or C7383_RS22895
   MetaNetX MNXR80879

8. Hydrolysis of L-methionyl-L-alanine, EC 3.4.11.23
   Water + L-methionyl-L-alanine ⇌ L-alanine + L-methionine  (cytoplasm)
   Genes: C7383_RS19630 or C7383_RS05745 or C7383_RS10135 or C7383_RS07455 or C7383_RS14365 or C7383_RS22895 or C7383_RS22895
   MetaNetX MNXR80876

9. Hydrolysis of Glycyl-L-methionine, EC 3.4.11.23
   Glycyl-L-methionine + Water ⇌ Glycine + L-methionine  (cytoplasm)
   Genes: C7383_RS05745 or C7383_RS19630 or C7383_RS10135 or C7383_RS07455 or C7383_RS14365 or C7383_RS22895 or C7383_RS22895
   MetaNetX MNXR63965

10. Hydrolysis of Glycyl-L-asparagine, EC 3.4.11.23
   Glycyl-L-asparagine + Water ⇌ L-asparagine + Glycine  (cytoplasm)
   Genes: C7383_RS19630 or C7383_RS05745 or C7383_RS10135 or C7383_RS14365 or C7383_RS07455 or C7383_RS22895 or C7383_RS22895
   MetaNetX MNXR63971

11. Hydrolysis of Glycyl-L-aspartate, EC 3.4.11.23
   Glycyl-L-aspartate + Water ⇌ L-aspartate + Glycine  (cytoplasm)
   Genes: C7383_RS19630 or C7383_RS05745 or C7383_RS10135 or C7383_RS14365 or C7383_RS07455 or C7383_RS22895 or C7383_RS22895
   MetaNetX MNXR63975

12. Hydrolysis of Glycyl-L-glutamine, EC 3.4.11.23
   Glycyl-L-glutamine + Water ⇌ L-glutamine + Glycine  (cytoplasm)
   Genes: C7383_RS19630 or C7383_RS05745 or C7383_RS10135 or C7383_RS14365 or C7383_RS07455 or C7383_RS22895 or C7383_RS22895
   MetaNetX MNXR63972

13. Hydrolysis of Glycyl-L-glutamate, EC 3.4.11.23
   Glycyl-L-glutamate + Water ⇌ L-glutamate + Glycine  (cytoplasm)
   Genes: C7383_RS05745 or C7383_RS19630 or C7383_RS10135 or C7383_RS14365 or C7383_RS07455 or C7383_RS22895 or C7383_RS22895
   MetaNetX MNXR63973

14. Hydrolysis of Glycylleucine, EC 3.4.11.2
   Glycylleucine + Water ⇌ Glycine + L-leucine  (cytoplasm)
   Genes: C7383_RS05745 or C7383_RS19630 or C7383_RS10135 or C7383_RS07455 or C7383_RS14365 or C7383_RS22895 or C7383_RS22895
   MetaNetX MNXR100349

15. Hydrolysis of Glycylphenylalanine, EC 3.4.11.2
   Glycylphenylalanine + Water ⇌ Glycine + L-phenylalanine  (cytoplasm)
   Genes: C7383_RS19630 or C7383_RS05745 or C7383_RS10135 or C7383_RS14365 or C7383_RS07455 or C7383_RS22895 or C7383_RS22895
   MetaNetX MNXR100357

16. Hydrolysis of Prolylglycine, EC 3.4.13.18
   Glycylproline + Water ⇌ Glycine + L-proline  (cytoplasm)
   Genes: C7383_RS19630 or C7383_RS05745 or C7383_RS10135 or C7383_RS14365 or C7383_RS07455 or C7383_RS22895 or C7383_RS22895
   MetaNetX MNXR100360

17. Hydrolysis of Glycyl-L-tyrosine, EC 3.4.11.23
   Glycyl-L-tyrosine + Water ⇌ Glycine + L-tyrosine  (cytoplasm)
   Genes: C7383_RS19630 or C7383_RS05745 or C7383_RS10135 or C7383_RS07455 or C7383_RS14365 or C7383_RS22895 or C7383_RS22895
   MetaNetX MNXR29607

18. Gly-Cys aminopeptidase
   Gly-Cys + Water → L-cysteine + Glycine  (cytoplasm)
   Genes: C7383_RS05745 or C7383_RS19630 or C7383_RS10135 or C7383_RS07455 or C7383_RS14365 or C7383_RS22895 or C7383_RS22895
   MetaNetX MNXR29604

Genes: C7383_RS19630, C7383_RS05745, C7383_RS10135, C7383_RS14365, C7383_RS07455, C7383_RS22895

Subsystem: Peptide metabolism